One carbon pool by folate in Planktothrix mougeotii
Subsystem of Planktothrix_mougeotii_NIVA-CYA_405_net_KBase_model (jackmeersman/ComputationalBiologyResearch), a genome-scale metabolic model of Planktothrix mougeotii. It holds 9 reactions and 5 genes.
The model file names no subsystems; reactions are grouped by the subsystem or pathway that their identifiers have in BiGG, VMH, KEGG or MetaCyc, so a group may be only a fragment of its pathway.

1. 5-methyltetrahydrofolate:NADP+ oxidoreductase (rxn00910_c0), EC 1.5.1.20
   NADP + 5-Methyltetrahydrofolate ⇌ NADPH + H+ + 5-10-Methylenetetrahydrofolate  (cytosol_0)
   Genes: kb|g.215939.CDS.1241

2. 5,10-methylenetetrahydrofolate:NADP+ oxidoreductase (rxn00907_c0), EC 1.5.1.5
   NADP + 5-10-Methylenetetrahydrofolate ⇌ NADPH + 5-10-Methenyltetrahydrofolate  (cytosol_0)
   Genes: (kb|g.215939.CDS.2006) and (kb|g.215939.CDS.2006)

3. 5,10-Methenyltetrahydrofolate 5-hydrolase(decyclizing) (rxn01211_c0), EC 3.5.4.9
   H2O + 5-10-Methenyltetrahydrofolate ⇌ H+ + 10-Formyltetrahydrofolate  (cytosol_0)
   Genes: (kb|g.215939.CDS.2006) and (kb|g.215939.CDS.2006)

4. rxn03005 (rxn03005_c0), EC 2.1.2.2
   2 H+ + Tetrahydrofolate + N-Formyl-GAR ⇌ H2O + 5-10-Methenyltetrahydrofolate + GAR  (cytosol_0)
   Genes: kb|g.215939.CDS.3958

5. S Aminomethyldihydrolipoylprotein 6S tetrahydrofolate aminomethyltransferase ammonia forming (rxn01652_c0), EC 2.1.2.10
   H2O + 5-10-Methenyltetrahydrofolate ⇌ H+ + 5-Formyltetrahydrofolate  (cytosol_0)
   Genes: kb|g.215939.CDS.3958

6. 5-Formyltetrahydrofolate:L-glutamate N-formiminotransferase (rxn02283_c0), EC 2.1.2.5
   L-Glutamate + 5-Formyltetrahydrofolate ⇌ H+ + Tetrahydrofolate + N-Formyl-L-glutamate  (cytosol_0)
   Genes: kb|g.215939.CDS.2685

7. 5-Formyltetrahydrofolate cyclo-ligase (ADP-forming) (rxn01653_c0), EC 6.3.3.2
   ATP + 5-Formyltetrahydrofolate → ADP + Phosphate + 5-10-Methenyltetrahydrofolate  (cytosol_0)
   Genes: kb|g.215939.CDS.2891

8. 5-methyltetrahydrofolate:NAD+ oxidoreductase (rxn04954_c0), EC 1.5.1.20
   NAD + 5-Methyltetrahydrofolate ⇌ NADH + H+ + 5-10-Methylenetetrahydrofolate  (cytosol_0)
   Genes: kb|g.215939.CDS.1241

9. 5,6,7,8-Tetrahydrofolate:NAD+ oxidoreductase (rxn14120_c0), EC 1.5.1.3
   2 NADH + Folate + 2 H+ → Tetrahydrofolate + 2 NAD  (cytosol_0)
   Genes: unknown gene